One subsystem of Gut microbiome atlas model msp_1151, a genome-scale metabolic model of unclassified Succinivibrionaceae (metagenomic species pangenome msp_1151): 4 reactions.
The model file names no subsystems; reactions are grouped by the subsystem or pathway that their identifiers have in BiGG, VMH, KEGG or MetaCyc, so a group may be only a fragment of its pathway.

reaction | equation | compartment | EC | gene rule | PMID
Isocitrate:NADP+ oxidoreductase (decarboxylating) | NADP + Isocitrate => NADPH + CO2 + 2-Oxoglutarate | cytosol | 1.1.1.42 | - | -
glutathione hydralase (periplasmic) | H2O + GSH <=> L-Glutamate + Cys-Gly | cytosol | 2.3.2.2, 3.4.11.4 | - | -
membrane alanyl aminopeptidase | H2O + Cys-Gly <=> Glycine + L-Cysteine | cytosol | 3.4.11.2, 3.4.11.1, 3.4.11.23, 3.4.13.3 | - | -
(5-Glutamyl)-peptide:amino-acid 5-glutamyltransferase | GSH + L-Amino acid <=> Cys-Gly + (5-L-Glutamyl)-L-amino acid | cytosol | 2.3.2.2 | - | -

Subsystem: Glutathione metabolism